Organism: Bos taurus

Inferred computationally, by protein orthology, from the curated human pathway; names of forms and residue numbers follow that pathway's proteins.

Steps in order:

Step 1: ATP6AP1 binds V-ATPase
Equation: ATP6AP1 + V-ATPase -> V-ATPase:ATP6AP1
Compartment: endosome membrane
Where:
  V-ATPase = complex of ATP6V1, ATP6V0
  ATP6V1 = complex of ATP6V1C, ATP6V1G dimer, ATP6V1A trimer, A0A3Q1M4W9, ATP6V1E, ATP6V1H, ATP6V1B trimer, ATP6V1F
  ATP6V1C = any of ATP6V1C1, ATP6V1C2
  ATP6V1G dimer = complex of 2 ATP6V1G
  ATP6V1G = any of ATP6V1G1, ATP6V1G2, ATP6V1G3
  ATP6V1A trimer = complex of 3 ATP6V1A
  ATP6V1E = any of ATP6V1E1, ATP6V1E2
  ATP6V1B trimer = complex of 3 ATP6V1B
  ATP6V1B = any of ATP6V1B1, ATP6V1B2
  ATP6V0 = complex of ATP6V0D, ATP6V0C hexamer, ATP6V0E, ATP6V0A, ATP6V0B
  ATP6V0D = any of ATP6V0D1, ATP6V0D2
  ATP6V0C hexamer = complex of 6 Homologues of ATP6V0C
  Homologues of ATP6V0C = any of A0A3Q1NBC9, ATP6V0C
  ATP6V0E = any of ATP6V0E1(2-81), A0A452DI38
  ATP6V0A = any of ATP6V0A1, ATP6V0A2, ATP6V0A4, TCIRG1
  V-ATPase:ATP6AP1 = complex of V-ATPase, ATP6AP1
PMID: 7929063, 22087256
Followed by: step 2

Step 2: Endosome acidification
Equation: H+ [cytosol] -> H+ [endosome lumen]
Catalyst: V-ATPase:ATP6AP1 [endosome membrane], proton transmembrane transporter activity
PMID: 8682206, 3061785, 9793760
Followed by: step 3

Step 3: Dissociation of insulin from insulin receptor
Equation: Insulin:p-6Y-insulin receptor [endosome membrane] -> p-6Y-insulin receptor [endosome membrane] + insulin [endosome lumen]
Where:
  Insulin:p-6Y-insulin receptor = complex of p-6Y-insulin receptor, insulin
  p-6Y-insulin receptor = complex of 2 INSR(28-758), 2 p-6Y-INSR(763-1382)
  p-6Y-INSR(763-1382): with O4'-phospho-L-tyrosine at 1185, O4'-phospho-L-tyrosine at 1189, O4'-phospho-L-tyrosine at 1190, O4'-phospho-L-tyrosine at 999, O4'-phospho-L-tyrosine at 1355, O4'-phospho-L-tyrosine at 1361
  insulin = complex of INS(90-110), INS(25-54)
PMID: 8682206, 3061785, 9793760
Follows, from another pathway: Internalisation of the insulin receptor
Followed by: step 6, step 4

Step 4: Insulin receptor de-phosphorylation
Equation: p-6Y-insulin receptor [endosome membrane] + 12 H2O [cytosol] -> 12 Pi [cytosol] + insulin receptor [endosome membrane]
Catalyst: PTPN1, PTPRF [endosome membrane], protein tyrosine phosphatase activity (EC 3.1.3.48)
Where:
  insulin receptor = complex of 2 INSR(763-1382), 2 INSR(28-758)
  PTPN1, PTPRF = any of PTPN1, PTPRF
PMID: 9609117, 16271887, 18406720, 8995282
Followed by: step 5

Step 5: Re-integration of insulin receptor into plasma membrane
Equation: insulin receptor [endosome membrane] -> Insulin receptor [plasma membrane]
Where:
  Insulin receptor = complex of 2 INSR(763-1382), 2 INSR(28-758)
PMID: 2986535
Leads on, in another pathway, to: Insulin binds the insulin receptor

Step 6: Insulin degradation
Equation: insulin -> (degraded)
Compartment: endosome lumen
Catalyst: IDE, CTSD, endopeptidase activity (active unit: CTSD dimer, IDE:Zn++)
Where:
  IDE, CTSD = any of CTSD dimer, IDE dimer
  CTSD dimer = complex of CTSD(65-161), CTSD(169-412)
  IDE dimer = complex of 2 IDE:Zn++
  IDE:Zn++ = complex of Zn2+, IDE
PMID: 19321446, 8300632, 11779865, 29596046, 17051221, 16574064

Participating genes (31): A0A3Q1M4W9, A0A3Q1NBC9, A0A452DI38, ATP6AP1, ATP6V0A1, ATP6V0A2, ATP6V0A4, ATP6V0B, ATP6V0C, ATP6V0D1, ATP6V0D2, ATP6V0E1, ATP6V1A, ATP6V1B1, ATP6V1B2, ATP6V1C1, ATP6V1C2, ATP6V1E1, ATP6V1E2, ATP6V1F, ATP6V1G1, ATP6V1G2, ATP6V1G3, ATP6V1H, CTSD, IDE, INS, INSR, PTPN1, PTPRF, TCIRG1

Name of the pathway: Insulin receptor recycling
Reactome R-BTA-77387; GO: insulin receptor recycling (GO:0038020)

Parent pathway: Signaling by Insulin receptor